MapMan bin: Protein translocation > mitochondrion > inner mitochondrion membrane TIM22 insertion system
Species: Sorghum bicolor
Database: MapMan bin assignment (PLAZA 5.0)
Identifier: 23.2.4
Parent bin: Protein translocation > mitochondrion
Child terms with annotated genes: Protein translocation > mitochondrion > inner mitochondrion membrane TIM22 insertion system > component Tim22 (1); Protein translocation > mitochondrion > inner mitochondrion membrane TIM22 insertion system > component Tim8 (2); Protein translocation > mitochondrion > inner mitochondrion membrane TIM22 insertion system > component Tim9 (3); Protein translocation > mitochondrion > inner mitochondrion membrane TIM22 insertion system > component Tim10 (3); Protein translocation > mitochondrion > inner mitochondrion membrane TIM22 insertion system > component Tim13 (1)

Protein translocation > mitochondrion > inner mitochondrion membrane TIM22 insertion system > component Tim22 (1):
LOC8081123

Protein translocation > mitochondrion > inner mitochondrion membrane TIM22 insertion system > component Tim8 (2):
- LOC8060600 (mitochondrial import inner membrane translocase subunit TIM8)
- LOC8071433 (histone-lysine N-methyltransferase, H3 lysine-9 specific SUVH1)

Protein translocation > mitochondrion > inner mitochondrion membrane TIM22 insertion system > component Tim9 (3):
LOC8068107, LOC8068672, LOC8078005

Protein translocation > mitochondrion > inner mitochondrion membrane TIM22 insertion system > component Tim10 (3):
LOC8081791, Sobic.008G103250, LOC8080222

Protein translocation > mitochondrion > inner mitochondrion membrane TIM22 insertion system > component Tim13 (1):
- LOC8076026 (mitochondrial import inner membrane translocase subunit Tim13)
